Methylglyoxal degradation in Bacillus benzoevorans

Class: Secondary metabolite metabolism. Proteins placed by automatic annotation (unreviewed entries).

Sub-pathway: (R)-lactate from methylglyoxal
Step 2 of 2: hydroxyacylglutathione hydrolase (EC 3.1.2.6). Genes: gloB (HNR53_003708, A0A7X0HUH0)
  an S-(2-hydroxyacyl)glutathione + H2O = a 2-hydroxy carboxylate + glutathione + H(+) [RHEA:21864]
